Minicystis-rosea (paromita98/RECONSTRUCTION-OF-GENOME-SCALE-METABOLIC-MODEL): methyl indole-3-acetate interconversion
Organism: Minicystis rosea
7 reactions.

1. Retinyl-palmitate palmitohydrolase, EC 3.1.1.1
   H2O + Retinol palmitate ⇌ H+ + Palmitate + Retinol  (cytosol)

2. cocaine benzoylhydrolase, EC 3.1.1.1
   H2O + Cocaine ⇌ H+ + Benzoate + Methyl ecgonine  (cytosol)

3. Lidocaine amidohydrolase, EC 3.1.1.1
   H2O + Lidocaine ⇌ H+ + 2,6-DMA + N,N-Diethylglycine  (cytosol)

4. Monoethylglycinexylidide amidohydrolase, EC 3.1.1.1
   H2O + Monoethylglycinexylidide ⇌ H+ + N-Ethylglycine + 2,6-DMA  (cytosol)

5. capecitabine hydrolase, EC 3.1.1.1
   H2O + Capecitabine → CO2 + 5'-Deoxy-5-fluorocytidine + 1-Pentanol  (cytosol)

6. rxn12028, EC 3.1.1.1
   H2O + Irinotecan ⇌ H+ + SN-38 + 1,4'-Bipiperidine-1'-carboxylic acid  (cytosol)

7. rxn12030, EC 3.1.1.1
   H2O + NPC ⇌ H+ + SN-38 + 4-Amino-1-piperidinecarboxylic acid  (cytosol)